Organism: Cellulomonas denverensis. Proteins placed by automatic annotation (unreviewed entries).

Sub-pathway: UDP from UMP (UMPK route)
Step 1 of 1: UMP kinase (EC 2.7.4.22). Genes: pyrH (HGA03_09095, A0A7X6KV39)
  UMP + ATP = UDP + ADP [RHEA:24400]

Sub-pathway: CTP from UDP
Step 2 of 2: CTP synthase (glutamine hydrolyzing) (EC 6.3.4.2). Genes: pyrG (HGA03_06745, A0A7X6KU88)
  UTP + L-glutamine + ATP + H2O = CTP + L-glutamate + ADP + phosphate + 2 H(+) [RHEA:26426]
  UTP + NH4(+) + ATP = CTP + ADP + phosphate + 2 H(+) [RHEA:16597]
  L-glutamine + H2O = L-glutamate + NH4(+) [RHEA:15889]

Pathway: CTP biosynthesis via de novo pathway (pyrimidine metabolism) in Cellulomonas denverensis.
